A KEGG organism pathway
Organism: Hylobates moloch (silvery gibbon) (Eukaryotes > Animals > Mammals > Primates)
The steps and any description are KEGG's general ones. This genome's genes are matched to them by orthology.

[Reaction sequence 1 (genes listed for only part of it)]
Step 1: L-Methionine => S-Adenosyl-L-methionine. Orthophosphate + Diphosphate + S-Adenosyl-L-methionine <=> ATP + L-Methionine + H2O (R00177, EC 2.5.1.6). Catalysed by S-adenosylmethionine synthetase: MAT2A (116484113), MAT1A (116479005), MAT2B (116471813).
Step 2: S-Adenosyl-L-methionine => S-Adenosylmethioninamine. S-Adenosyl-L-methionine + H+ <=> S-Adenosylmethioninamine + CO2 (R00178, EC 4.1.1.50). Catalysed by S-adenosylmethionine decarboxylase: AMD1 (116470942), 116470978.
Step 3: S-Adenosylmethioninamine => 5'-Methylthioadenosine. S-Adenosylmethioninamine + Putrescine <=> 5'-Methylthioadenosine + Spermidine (R01920, EC 2.5.1.16). Catalysed by spermidine synthase: 116810535, SRM (116813770).
Step 4: 5'-Methylthioadenosine => 5-Methylthio-D-ribose. Reaction R01401. No gene is listed for this step.
Step 5: 5-Methylthio-D-ribose => S-Methyl-5-thio-D-ribose 1-phosphate. Reaction R04143. No gene is listed for this step.
* Alternative to steps 4-5: 5'-Methylthioadenosine => S-Methyl-5-thio-D-ribose 1-phosphate. 5'-Methylthioadenosine + Orthophosphate <=> Adenine + S-Methyl-5-thio-D-ribose 1-phosphate (R01402, EC 2.4.2.28). Catalysed by 5'-methylthioadenosine phosphorylase: MTAP (116458430); purine-nucleoside/S-methyl-5'-thioadenosine phosphorylase / adenosine deaminase: LACC1 (116467228).
Step 6: S-Methyl-5-thio-D-ribose 1-phosphate <=> S-Methyl-5-thio-D-ribulose 1-phosphate (R04420, EC 5.3.1.23). Catalysed by methylthioribose-1-phosphate isomerase: MRI1 (116478577).
Step 7: S-Methyl-5-thio-D-ribulose 1-phosphate => 2,3-Diketo-5-methylthiopentyl-1-phosphate. S-Methyl-5-thio-D-ribulose 1-phosphate <=> 2,3-Diketo-5-methylthiopentyl-1-phosphate + H2O (R07392, EC 4.2.1.109). Catalysed by methylthioribulose-1-phosphate dehydratase: APIP (116476361).
Step 8: 2,3-Diketo-5-methylthiopentyl-1-phosphate => 2-Hydroxy-3-keto-5-methylthiopentenyl-1-phosphate. Reaction R07393. No gene is listed for this step.
Step 9: 2-Hydroxy-3-keto-5-methylthiopentenyl-1-phosphate => 1,2-Dihydroxy-5-(methylthio)pent-1-en-3-one. Reaction R07394. No gene is listed for this step.
* Alternative to steps 8-9: 2,3-Diketo-5-methylthiopentyl-1-phosphate => 1,2-Dihydroxy-5-(methylthio)pent-1-en-3-one. 2,3-Diketo-5-methylthiopentyl-1-phosphate + H2O <=> 1,2-Dihydroxy-5-(methylthio)pent-1-en-3-one + Orthophosphate (R07395, EC 3.1.3.77). Catalysed by enolase-phosphatase E1: ENOPH1 (116466209).
Step 10: 1,2-Dihydroxy-5-(methylthio)pent-1-en-3-one => 4-Methylthio-2-oxobutanoic acid. 1,2-Dihydroxy-5-(methylthio)pent-1-en-3-one + Oxygen <=> 4-Methylthio-2-oxobutanoic acid + Formate (R07364, EC 1.13.11.54). Catalysed by 1,2-dihydroxy-3-keto-5-methylthiopentene dioxygenase: ADI1 (116480152).
Step 11: 4-Methylthio-2-oxobutanoic acid => L-Methionine. 4-Methylthio-2-oxobutanoic acid + L-Glutamate <=> L-Methionine + 2-Oxoglutarate (R07396, EC 2.6.1.5). Catalysed by tyrosine aminotransferase: TAT (116470452).

[Reaction sequence 2]
Step 1: L-Methionine => S-Adenosyl-L-methionine. Reaction R00177 (MAT2A, MAT1A, MAT2B), as in step 1 of reaction sequence 1.
Step 2: S-Adenosyl-L-methionine => S-Adenosyl-L-homocysteine. S-Adenosyl-L-methionine + DNA cytosine <=> S-Adenosyl-L-homocysteine + 5-Methylcytosine in DNA (R04858, EC 2.1.1.37). Catalysed by DNA (cytosine-5)-methyltransferase 1: DNMT1 (116478434); DNA (cytosine-5)-methyltransferase 3: DNMT3A (116480415); DNA (cytosine-5)-methyltransferase 3B: DNMT3B (116461494).
Step 3: S-Adenosyl-L-homocysteine => L-Homocysteine. S-Adenosyl-L-homocysteine + H2O <=> Adenosine + L-Homocysteine (R00192, EC 3.13.2.1). Catalysed by adenosylhomocysteinase: AHCYL1 (116469640), AHCY (116461529), 116473859, AHCYL2 (116814347).
Step 4: L-Serine + L-Homocysteine => L-Cystathionine. L-Serine + L-Homocysteine <=> L-Cystathionine + H2O (R01290, EC 4.2.1.22). Catalysed by cystathionine beta-synthase: CBS (116482221).

[Further reactions]
* L-Cystathionine => L-Homocysteine. L-Cystathionine + H2O <=> L-Homocysteine + Ammonia + Pyruvate (R01286, EC 4.4.1.13). Catalysed by kynurenine---oxoglutarate transaminase / cysteine-S-conjugate beta-lyase / glutamine---phenylpyruvate transaminase: KYAT1 (116475738), KYAT3 (116469804).
* L-Homocysteine => L-Methionine. 5-Methyltetrahydrofolate + L-Homocysteine <=> Tetrahydrofolate + L-Methionine (R00946, EC 2.1.1.13). Catalysed by 5-methyltetrahydrofolate--homocysteine methyltransferase: MTR (116457327).
* L-Cystathionine <=> L-Cysteine. L-Cystathionine + H2O <=> L-Cysteine + Ammonia + 2-Oxobutanoate (R01001, EC 4.4.1.1). Catalysed by cystathionine gamma-lyase: CTH (116469899).
* 4-Methylthio-2-oxobutanoic acid => L-Methionine. L-Methionine + H2O + Oxygen <=> 4-Methylthio-2-oxobutanoic acid + Ammonia + Hydrogen peroxide (R00648, EC 1.4.3.2). Catalysed by L-amino-acid oxidase: IL4I1 (116478167).
* S-Adenosyl-L-methionine => S-Adenosyl-L-homocysteine. S-Adenosyl-L-methionine + Glycine <=> S-Adenosyl-L-homocysteine + Sarcosine (R00367, EC 2.1.1.20). Catalysed by glycine N-methyltransferase: GNMT (116460460).
* S-Adenosylmethioninamine => 5'-Methylthioadenosine. S-Adenosylmethioninamine + Spermidine <=> 5'-Methylthioadenosine + Spermine (R02869, EC 2.5.1.22). Catalysed by spermine synthase: 116469176, SMS (116811569).
* 1,2-Dihydroxy-5-(methylthio)pent-1-en-3-one => 3-(Methylthio)propanoate. 1,2-Dihydroxy-5-(methylthio)pent-1-en-3-one + Oxygen <=> 3-(Methylthio)propanoate + Formate + CO (R07363, EC 1.13.11.53). Catalysed by 1,2-dihydroxy-3-keto-5-methylthiopentene dioxygenase: ADI1.
* L-Homocysteine => L-Methionine. Betaine + L-Homocysteine <=> N,N-Dimethylglycine + L-Methionine (R02821, EC 2.1.1.5). Catalysed by betaine-homocysteine S-methyltransferase: BHMT (116471070).
* L-Homocysteine => L-Methionine. S-Methyl-L-methionine + L-Homocysteine <=> 2 L-Methionine (R11063, EC 2.1.1.10). Catalysed by homocysteine S-methyltransferase: BHMT2 (116471072).
* 2-Oxobutanoate <=> (S)-2-Aminobutanoate. (S)-2-Aminobutanoate + 2-Oxoglutarate <=> 2-Oxobutanoate + L-Glutamate (R10991, EC 2.6.1.42). Catalysed by branched-chain amino acid aminotransferase: BCAT2 (116478232), BCAT1 (116472780).
* (S)-2-Aminobutanoate => gamma-L-Glutamyl-L-2-aminobutyrate. ATP + L-Glutamate + (S)-2-Aminobutanoate <=> ADP + Orthophosphate + gamma-L-Glutamyl-L-2-aminobutyrate (R10993, EC 6.3.2.2). Catalysed by glutamate---cysteine ligase catalytic subunit: GCLC (116459712); glutamate---cysteine ligase regulatory subunit: GCLM (116469748).
* gamma-L-Glutamyl-L-2-aminobutyrate => Ophthalmate. ATP + gamma-L-Glutamyl-L-2-aminobutyrate + Glycine <=> ADP + Orthophosphate + Ophthalmate (R10994, EC 6.3.2.3). Catalysed by glutathione synthase: GSS (116461058).
* 2-Oxobutanoate <=> (S)-2-Aminobutanoate. L-Alanine + 2-Oxobutanoate <=> Pyruvate + (S)-2-Aminobutanoate (R10992, EC 2.6.1.44). Catalysed by alanine-glyoxylate transaminase / (R)-3-amino-2-methylpropionate-pyruvate transaminase: AGXT2 (116456813).
* L-Cysteine <=> Pyruvate. L-Cysteine + H2O <=> Hydrogen sulfide + Pyruvate + Ammonia (R00782, EC 4.4.1.1, 4.4.1.13). Catalysed by kynurenine---oxoglutarate transaminase / cysteine-S-conjugate beta-lyase / glutamine---phenylpyruvate transaminase: KYAT1, KYAT3; cystathionine gamma-lyase: CTH.
* L-Cysteine => 3-Sulfino-L-alanine. L-Cysteine + Oxygen <=> 3-Sulfino-L-alanine (R00893, EC 1.13.11.20). Catalysed by cysteine dioxygenase: CDO1 (116470918).
* 3-Sulfino-L-alanine => 3-Sulfinylpyruvate. 3-Sulfino-L-alanine + 2-Oxoglutarate <=> 3-Sulfinylpyruvate + L-Glutamate (R02619, EC 2.6.1.1). Catalysed by aspartate aminotransferase, cytoplasmic: GOT1L1 (116461927), GOT1 (116456108); aspartate aminotransferase, mitochondrial: GOT2 (116471334).
* Mercaptopyruvate => 3-Mercaptolactate. 3-Mercaptolactate + NAD+ <=> Mercaptopyruvate + NADH + H+ (R03104, EC 1.1.1.27). Catalysed by L-lactate dehydrogenase: LDHAL6A (116476449), LDHC (116476451), LDHA (116476452), 116458666, LDHB (116472768), 116463535, 116463754, 116476846.
* Mercaptopyruvate => Pyruvate. Mercaptopyruvate + Thioredoxin <=> Hydrogen sulfide + Pyruvate + Thioredoxin disulfide (R03105, EC 2.8.1.2). Catalysed by thiosulfate/3-mercaptopyruvate sulfurtransferase: MPST (116458495), TST (116458496).
* L-Cysteine <=> Mercaptopyruvate. L-Cysteine + 2-Oxoglutarate <=> Mercaptopyruvate + Glutamate (R00896, EC 2.6.1.1). Catalysed by aspartate aminotransferase, cytoplasmic: GOT1L1, GOT1; aspartate aminotransferase, mitochondrial: GOT2.
* L-Cysteate <=> 3-Sulfopyruvate. L-Cysteate + 2-Oxoglutarate <=> 3-Sulfopyruvate + L-Glutamate (R02433, EC 2.6.1.1). Catalysed by aspartate aminotransferase, cytoplasmic: GOT1L1, GOT1; aspartate aminotransferase, mitochondrial: GOT2.
* L-Cystine => Thiocysteine. L-Cystine + H2O <=> Pyruvate + Ammonia + Thiocysteine (R02408, EC 4.4.1.1, 4.4.1.13). Catalysed by kynurenine---oxoglutarate transaminase / cysteine-S-conjugate beta-lyase / glutamine---phenylpyruvate transaminase: KYAT1, KYAT3; cystathionine gamma-lyase: CTH.
* L-Serine => Dehydroalanine. L-Serine <=> Dehydroalanine + H2O (R00590, EC 4.3.1.17). Catalysed by L-serine/L-threonine ammonia-lyase: SDSL (116477874), SDS (116477875).
* O-Phospho-L-serine <=> 3-Phosphonooxypyruvate. O-Phospho-L-serine + 2-Oxoglutarate <=> 3-Phosphonooxypyruvate + L-Glutamate (R04173, EC 2.6.1.52). Catalysed by phosphoserine aminotransferase: 116812637, PSAT1 (116475180).
* 3-Phosphonooxypyruvate <=> 3-Phospho-D-glycerate. 3-Phospho-D-glycerate + NAD+ <=> 3-Phosphonooxypyruvate + NADH + H+ (R01513, EC 1.1.1.95). Catalysed by D-3-phosphoglycerate dehydrogenase / 2-oxoglutarate reductase: PHGDH (116469518).
* (2R)-3-Sulfolactate <=> 3-Sulfopyruvate. (2R)-3-Sulfolactate + NAD+ <=> 3-Sulfopyruvate + NADH + H+ (R07136, EC 1.1.1.37). Catalysed by malate dehydrogenase: MDH1 (116483800); malate dehydrogenase: MDH2 (116811231).

[Compounds on the reference map, across all species]
S-Adenosyl-L-methionine; S-Adenosyl-L-homocysteine; Pyruvate; L-Alanine; L-Aspartate; Glutathione; Sulfate; L-Serine; L-Methionine; Sulfite; L-Cysteine; 2-Oxobutanoate; L-Homocysteine; 5'-Methylthioadenosine; 3-Phospho-D-glycerate; L-Homoserine; Hydrogen sulfide; Methanethiol; L-Aspartate 4-semialdehyde; L-Cystine; L-Cysteate; 3-Sulfino-L-alanine; D-Cysteine; Mercaptopyruvate; O-Acetyl-L-serine; O-Phospho-L-serine; O-Acetyl-L-homoserine; O-Phospho-L-homoserine; O-Succinyl-L-homoserine; S-Adenosylmethioninamine; 4-Methylthio-2-oxobutanoic acid; 1-Aminocyclopropane-1-carboxylate; L-Homocystine; Thiocysteine; Dehydroalanine; L-Cystathionine; (S)-2-Aminobutanoate; L-Methionine S-oxide; 4-Phospho-L-aspartate; 5-Methylthio-D-ribose; N-Formylmethionine; 3-Phosphonooxypyruvate; S-Inosyl-L-homocysteine; S-Ribosyl-L-homocysteine; S-Methyl-5-thio-D-ribose 1-phosphate; S-Methyl-5-thio-D-ribulose 1-phosphate; Nicotianamine; Aminoacyl-L-methionine; S-Glutathionyl-L-cysteine; 3-Sulfinylpyruvate; 3-Sulfopyruvate; 3-Mercaptolactate; S-Sulfo-L-cysteine; Ethylene; 3-(Methylthio)propanoate; Sulfur dioxide; 1-Deoxy-D-xylulose 5-phosphate; HSO3-; (S)-3-Sulfolactate; (2R)-3-Sulfolactate; 1,2-Dihydroxy-5-(methylthio)pent-1-en-3-one; 2,3-Diketo-5-methylthiopentyl-1-phosphate; 2-Hydroxy-3-keto-5-methylthiopentenyl-1-phosphate; N-Acyl-L-homoserine lactone; 5'-S-Methyl-5'-thioinosine; gamma-L-Glutamyl-L-2-aminobutyrate; Ophthalmate; S-Methyl-1-thio-D-xylulose 5-phosphate

This pathway is Cysteine and methionine metabolism - Hylobates moloch (silvery gibbon).
KEGG pathway hmh00270
Class: Metabolism > Amino acid metabolism

Cysteine and methionine are sulfur-containing amino acids. Cysteine is synthesized from serine through different pathways in different organism groups. In bacteria and plants, cysteine is converted from serine (via acetylserine) by transfer of hydrogen sulfide. In animals, methionine-derived homocysteine is used as sulfur source and its condensation product with serine (cystathionine) is converted to cysteine. Cysteine is metabolized to pyruvate in multiple routes. Methionine is an essential amino acid, which animals cannot synthesize. In bacteria and plants, methionine is synthesized from aspartate. S-Adenosylmethionine (SAM), synthesized from methionine and ATP, is a methyl group donor in many important transfer reactions including DNA methylation for regulation of gene expression. SAM may also be used to regenerate methionine in the methionine salvage pathway.

[Modules complete in this genome]
* Methionine degradation (M00035)
* Methionine salvage pathway (M00034)
* Cysteine biosynthesis, homocysteine + serine => cysteine (M00338)

[Related pathways]
* Glycolysis / Gluconeogenesis; Alanine, aspartate and glutamate metabolism; Glycine, serine and threonine metabolism; Valine, leucine and isoleucine biosynthesis; Taurine and hypotaurine metabolism; Glutathione metabolism; Pyruvate metabolism; Propanoate metabolism; Pantothenate and CoA biosynthesis; Terpenoid backbone biosynthesis; Sulfur metabolism
